One subsystem of Path2Models BMID000000140986, a genome-scale metabolic model of Caulobacter sp. (strain K31): 2 reactions and 1 gene.
The model assigns no subsystems; reactions are grouped by the KEGG pathway of their KEGG reaction, so a group may be only a fragment of its pathway. Arrows are two-way because the pipeline did not curate directions.

- 4 H2O + MNXM6479 <-> 4 D-mannopyranose + MNXM9328 in the intracellular. R05982_c (EC 3.2.1.113), encoded by Caul_4035.
- H2O + MNXM6479 <-> D-mannopyranose + MNXM7899 in the intracellular. alpha 1,2-mannosyloligosaccharide alpha-D-mannohydrolase (EC 3.2.1.113), encoded by Caul_4035.

Subsystem: Various types of N-glycan biosynthesis